Organism: Oryza alta
Source: MapMan bin assignment (PLAZA 5.0)

Genes assigned to this bin (2):
- GWHGAZTO025927
- GWHGAZTO075878

MapMan bin: Lipid metabolism > lipid trafficking > endoplasmic reticulum-plastid lipid transfer > TGD lipid importer complex > ATPase component TGD3
Identifier: 5.8.2.2.3
Parent bin: Lipid metabolism > lipid trafficking > endoplasmic reticulum-plastid lipid transfer > TGD lipid importer complex
